Organism: Escherichia coli str. K-12 substr. MG1655
Category: Metabolite Pathway / Metabolic
Propagated by homology from SMP0000845

## Summary
D-allose can be used as source of carbon for E.coli. D-allose is imported into E.coli by D-allose ABC transporter without phosphorylation. Allose-6-phosphate isomerase and allulose-6-phosphate 3-epimerase catalyze the remaining reactions resulting in D-allulose 6 phosphate and Beta-D-fructofuranose 6-phosphate respectively. Once Beta D fructofuranose 6-phosphate is synthesized, it can be used in the glycolysis and pyruvatedehydrogenase pathway.

## Proteins
Uncharacterized protein; Pyruvate dehydrogenase

## Genes in the diagram
mlrA, ICJKHHIM_00119, yggB, traJ, pilT, rbsR

## Compounds and other labels in the diagram
Adenosine diphosphate; Adenosine triphosphate; aldehydo-D-allose 6-phosphate; D-allopyranose; D-allulose 6-phosphate; Hydrogen Ion; Phosphate; Protein; Water; β-D-fructofuranose 6-phosphate

Pathway: D-Allulose Degradation (SMP0401625, PW412764)